Selenocompound metabolism in Streptomyces sudanensis
Subsystem of 436397.5 (emmamglass/ProbioticsAndWomensHealth), a genome-scale metabolic model of Streptomyces sudanensis. It holds 9 reactions and 26 genes.
The model file names no subsystems; reactions are grouped by the subsystem or pathway that their identifiers have in BiGG, VMH, KEGG or MetaCyc, so a group may be only a fragment of its pathway.
Identifiers like gak:X907_0578 are KEGG genes, often of other species, which seem to stand in for this genome's matching genes.

- Selenate + ATP <-> PPi + Adenylylselenate in the cytosol. ATP:selenate adenylyltransferase (EC 2.7.7.4), encoded by gak:X907_0578 or doe:DENOEST_2560 or psim:KR76_22530 or srn:A4G23_04691 or pmob:HG718_01310 or taz:TREAZ_1731 or brc:BCCGELA001_32535 or rpc:RPC_4017.
- 3 NADPH + 4 H+ + Selenite <-> 3 H2O + 3 NADP + Selenide in the cytosol. Hydrogen selenide:NADP+ oxidoreductase (EC 1.8.1.-, 1.8.1.9), encoded by leif:HF024_08860 or psim:KR76_26690 or goq:ACH46_10195 or txy:Thexy_0250 or mdx:BTO20_18380 or tsm:ASU32_13775 or god:GKZ92_03440 or sast:CD934_31335 or eol:Emtol_0224.
- H2O + ATP + Selenide <-> Selenophosphate + Phosphate + AMP + H+ in the cytosol. Selenide,Water Dikinase (EC 2.7.9.3), encoded by spot:G6548_02460 or msq:BKP64_05535 or halc:EY643_18935.
- Methylselenic acid + 2 NADPH + 3 H+ <-> Methaneselenol + 2 H2O + 2 NADP in the cytosol. methaneselenol:NADP+ oxidoreductase (EC 1.8.1.9), encoded by leif:HF024_08860 or psim:KR76_26690 or goq:ACH46_10195 or txy:Thexy_0250 or mdx:BTO20_18380 or tsm:ASU32_13775 or god:GKZ92_03440 or sast:CD934_31335 or eol:Emtol_0224.
- H2O + Se-Methylselenocysteine <-> NH3 + Pyruvate + Methaneselenol in the cytosol. Se-methyl-L-selenocysteine methaneselenol-lyase (deaminating; pyruvate-forming) (EC 4.4.1.16), encoded by srn:A4G23_02776.
- Selenocystathionine + H2O <-> NH3 + Pyruvate + Selenohomocysteine in the cytosol. Selenocystathionine L-homocysteine-lyase (deaminating) (EC 4.4.1.8), encoded by agm:DCE93_11285 or srn:A4G23_02951.
- 5-Methyltetrahydropteroyltri-L-glutamate + Selenohomocysteine <-> Tetrahydropteroyltri-L-glutamate + Selenomethionine in the cytosol. 5-methyltetrahydropteroyltri-L-glutamate:L-selenohomocysteine Se-methyltransferase (EC 2.1.1.13, 2.1.1.14), encoded by gry:D7I44_01340 or slp:Slip_0734.
- Selenomethionine + H2O <-> Methaneselenol + NH3 + 2-Oxobutyrate in the cytosol. Selenomethionine methanethiol-lyase (deaminating) (EC 4.4.1.1, 4.4.1.11), encoded by srn:A4G23_02776.
- O-Phosphorylhomoserine + Selenocysteine <-> Phosphate + Selenocystathionine in the cytosol. O-phosphorylhomoserine phosphate-lyase (adding selenocysteine) (EC 2.5.1.48), encoded by srn:A4G23_03633.